Coenzyme metabolism > chlorophyll metabolism > chlorophyll biosynthesis > de novo phytyl-diphosphate biosynthesis > geranylgeranyl reductase (CHLP)
Miscanthus sinensis, MapMan bin assignment (PLAZA 5.0)

Identifier: 7.13.1.8.1
Parent bin: Coenzyme metabolism > chlorophyll metabolism > chlorophyll biosynthesis > de novo phytyl-diphosphate biosynthesis

Genes assigned to this bin (3):
- Misin05G121000
- Misin07G481400
- Misin08G270400
